Carbon fixation in photosynthetic organisms - Aspergillus chevalieri
KEGG pathway ache00710
Organism: Aspergillus chevalieri (Eukaryotes > Fungi > Ascomycetes > Eurotiomycetes)
Derived from the reference map by orthology, which does not show that the pathway is active here.
Only part of this genome's gene assignments is listed here.
Class: Metabolism > Energy metabolism

Reductive pentose phosphate cycle (Calvin cycle) (module M00165, partly present):
1) CO2 + D-Ribulose 1,5-bisphosphate => 3-Phospho-D-glycerate. Reaction R00024.
2) 3-Phospho-D-glycerate => 3-Phospho-D-glyceroyl phosphate. ATP + 3-Phospho-D-glycerate <=> ADP + 3-Phospho-D-glyceroyl phosphate (R01512, EC 2.7.2.3). Catalysed by phosphoglycerate kinase: PGK1 (ACHE_30843A).
3) 3-Phospho-D-glyceroyl phosphate => D-Glyceraldehyde 3-phosphate. D-Glyceraldehyde 3-phosphate + Orthophosphate + NAD+ <=> 3-Phospho-D-glyceroyl phosphate + NADH + H+ (R01061, EC 1.2.1.12). Catalysed by glyceraldehyde 3-phosphate dehydrogenase (phosphorylating): ACHE_51082A.
4) D-Glyceraldehyde 3-phosphate <=> Glycerone phosphate (R01015, EC 5.3.1.1). Catalysed by triosephosphate isomerase (TIM): ACHE_40613A, TPI1 (ACHE_51184S).
5) D-Glyceraldehyde 3-phosphate + Glycerone phosphate => D-Fructose 1,6-bisphosphate. D-Fructose 1,6-bisphosphate <=> Glycerone phosphate + D-Glyceraldehyde 3-phosphate (R01068, EC 4.1.2.13). Catalysed by fructose-bisphosphate aldolase, class II: ACHE_20026S, FBA1 (ACHE_21157A), ACHE_31305S, ACHE_41041S, ACHE_80290A.
6) D-Fructose 1,6-bisphosphate => D-Fructose 6-phosphate. D-Fructose 1,6-bisphosphate + H2O <=> D-Fructose 6-phosphate + Orthophosphate (R00762, EC 3.1.3.11). Catalysed by fructose-1,6-bisphosphatase I: FBP1 (ACHE_10564A).
7) D-Fructose 6-phosphate + D-Glyceraldehyde 3-phosphate <=> D-Erythrose 4-phosphate + D-Xylulose 5-phosphate (R01067, EC 2.2.1.1). Catalysed by transketolase: TKL1 (ACHE_30462S).
8) D-Erythrose 4-phosphate + Glycerone phosphate => Sedoheptulose 1,7-bisphosphate. Sedoheptulose 1,7-bisphosphate <=> Glycerone phosphate + D-Erythrose 4-phosphate (R01829, EC 4.1.2.13). Catalysed by fructose-bisphosphate aldolase, class II: ACHE_20026S, FBA1, ACHE_31305S, ACHE_41041S, ACHE_80290A.
9) From the product of step 7: D-Erythrose 4-phosphate + D-Fructose 6-phosphate => Sedoheptulose 7-phosphate + D-Glyceraldehyde 3-phosphate. Sedoheptulose 7-phosphate + D-Glyceraldehyde 3-phosphate <=> D-Erythrose 4-phosphate + D-Fructose 6-phosphate (R08575, EC 2.2.1.2). Catalysed by transaldolase: TAL1 (ACHE_50638A).
10) From the product of step 8: Sedoheptulose 1,7-bisphosphate => Sedoheptulose 7-phosphate. Reaction R01845.
11) Sedoheptulose 7-phosphate + D-Glyceraldehyde 3-phosphate <=> D-Ribose 5-phosphate + D-Xylulose 5-phosphate (R01641, EC 2.2.1.1). Catalysed by transketolase: TKL1.
12) D-Ribose 5-phosphate <=> D-Ribulose 5-phosphate (R01056, EC 5.3.1.6). Catalysed by ribose 5-phosphate isomerase A: RKI1 (ACHE_60182S); ribose 5-phosphate isomerase B: ACHE_40614S.
13) From the product of step 11: D-Xylulose 5-phosphate => D-Ribulose 5-phosphate. D-Ribulose 5-phosphate <=> D-Xylulose 5-phosphate (R01529, EC 5.1.3.1). Catalysed by ribulose-phosphate 3-epimerase: RPE1 (ACHE_31372A).
14) D-Ribulose 5-phosphate => D-Ribulose 1,5-bisphosphate. Reaction R01523.

C4-dicarboxylic acid cycle, phosphoenolpyruvate carboxykinase type (module M00170, partly present):
1) Phosphoenolpyruvate => Oxaloacetate. Reaction R00345.
2) Oxaloacetate <=> L-Aspartate. L-Aspartate + 2-Oxoglutarate <=> Oxaloacetate + L-Glutamate (R00355, EC 2.6.1.1). Catalysed by aspartate aminotransferase, cytoplasmic: ACHE_11590S, ACHE_20119S, AAT2 (ACHE_40692S), ACHE_50840S, ACHE_80452A; aspartate aminotransferase, mitochondrial: GOT2 (ACHE_10773A).
3) L-Aspartate <=> Oxaloacetate. Reaction R00355 (ACHE_11590S, ACHE_20119S, AAT2, ACHE_50840S, ACHE_80452A, GOT2), as in step 2 of module M00170.
4) Oxaloacetate => Phosphoenolpyruvate. ATP + Oxaloacetate <=> ADP + Phosphoenolpyruvate + CO2 (R00341, EC 4.1.1.49). Catalysed by phosphoenolpyruvate carboxykinase (ATP): PCK1 (ACHE_80542A).

Further reactions:
* Oxaloacetate => (S)-Malate. (S)-Malate + NAD+ <=> Oxaloacetate + NADH + H+ (R00342, EC 1.1.1.37). Catalysed by malate dehydrogenase: ACHE_31300S, MDH1_1 (ACHE_50264S), MDH1_2 (ACHE_60976S).
* Pyruvate <=> L-Alanine. L-Alanine + 2-Oxoglutarate <=> Pyruvate + L-Glutamate (R00258, EC 2.6.1.2). Catalysed by alanine transaminase: ACHE_80547A.
* (S)-Malate <=> Pyruvate + CO2. (S)-Malate + NADP+ <=> Pyruvate + CO2 + NADPH + H+ (R00216, EC 1.1.1.40). Catalysed by malate dehydrogenase (oxaloacetate-decarboxylating)(NADP+): ACHE_50359A.
